# Cationic antimicrobial peptide (CAMP) resistance - Empedobacter stercoris
KEGG pathway este01503
Organism: Empedobacter stercoris (Prokaryotes > Bacteria > Bacteroidota > Empedobacter)
The steps and any description are KEGG's general ones. This genome's genes are matched to them by orthology.
Class: Human Diseases > Drug resistance: antimicrobial

## Interactions and regulation (reference wiring, genes placed by orthology)
  Key: -> activation, -| inhibition, => induced expression, =| repressed expression, --- binding, -+- dissociation, ..> indirect effect, -/- lost interaction, ... state change.
  HNV03_04155 [acrA]/HNV03_05040 [acrA]/HNV03_06700 [acrA] --- HNV03_04160 [acrB]/HNV03_05045 [acrB]/HNV03_06695 [acrB]
  the complex of HNV03_04155 [acrA]/HNV03_05040 [acrA]/HNV03_06700 [acrA] + HNV03_04160 [acrB]/HNV03_05045 [acrB]/HNV03_06695 [acrB] --- HNV03_04150 [tolC]/HNV03_06705 [tolC]/HNV03_10180 [tolC]
  lpxA -> KDO2-lipid A

## Genes
  HNV03_06915: N-acetylmuramoyl-L-alanine amidase [K01448; EC 3.5.1.28]
  HNV03_08150: N-acetylmuramoyl-L-alanine amidase [K01448; EC 3.5.1.28]
  HNV03_00175: Do family serine endopeptidase [K04771; EC 3.4.21.107]
  HNV03_13555: serine protease [K04771; EC 3.4.21.107]
  HNV03_06570: peptidylprolyl isomerase [K03767; EC 5.2.1.8]
  HNV03_04155: efflux RND transporter periplasmic adaptor subunit [K03585]
  HNV03_05040: efflux RND transporter periplasmic adaptor subunit [K03585]
  HNV03_06700: efflux RND transporter periplasmic adaptor subunit [K03585]
  HNV03_04160: efflux RND transporter permease subunit [K18138]
  HNV03_05045: efflux RND transporter permease subunit [K18138]
  HNV03_06695: efflux RND transporter permease subunit [K18138]
  HNV03_04150: TolC family protein [K12340]
  HNV03_06705: TolC family protein [K12340]
  HNV03_10180: TolC family protein [K12340]
  lpxA (HNV03_06305): acyl-ACP--UDP-N-acetylglucosamine O-acyltransferase [K00677; EC 2.3.1.129]
